Organism: Malus domestica
Source: MapMan bin assignment (PLAZA 5.0)

Genes assigned to this bin (2):
- MD07G1075000
- MD02G1241700

MapMan bin: Chromatin organisation > organelle machinery > plastid nucleoid-associated activities > DNA-binding factor (PEND)
Identifier: 12.6.2.1
Parent bin: Chromatin organisation > organelle machinery > plastid nucleoid-associated activities
